One subsystem of 2763656.3 (emmamglass/ProbioticsAndWomensHealth), a genome-scale metabolic model of Guopingia tenuis: 17 reactions and 23 genes.
The model file names no subsystems; reactions are grouped by the subsystem or pathway that their identifiers have in BiGG, VMH, KEGG or MetaCyc, so a group may be only a fragment of its pathway.
Gene identifiers with a prefix, such as ruk:A4V00_09780, appear to be sequence matches in KEGG and can belong to other species.

- L-Serine => NH3 + Pyruvate in the cytosol. L-Serine Ammonia-Lyase (EC 4.2.1.13, 4.3.1.17, 4.3.1.19), encoded by ruk:A4V00_09780.
- 3-Phosphoglycerate + NAD <=> 3-Phosphonooxypyruvate + NADH + H+ in the cytosol. Phosphoglycerate Dehydrogenase (EC 1.1.1.95), encoded by ssm:Spirs_0779 or cmiu:B1H56_12460 or cmiu:B1H56_03060 or tfr:BR63_08655.
- phosphoserine + 2-Oxoglutarate <=> L-Glutamate + 3-Phosphonooxypyruvate in the cytosol. 3Php Transaminase (EC 2.6.1.52), encoded by cmiu:B1H56_12465.
- Tetrahydrofolate + S-Aminomethyldihydrolipoylprotein <=> 5-10-Methylenetetrahydrofolate + Dihydrolipolprotein + NH3 in the cytosol. S-Aminomethyldihydrolipoylprotein:(6S)-Tetrahydrofolate Aminomethyltransferase (Ammonia-Forming) (EC 2.1.2.10), encoded by gbe:GbCGDNIH1_1824.
- L-Serine + Tetrahydrofolate <=> H2O + Glycine + 5-10-Methylenetetrahydrofolate in the cytosol. 5,10-Methylenetetrahydrofolate:glycine hydroxymethyltransferase (EC 2.1.2.1), encoded by cmiu:B1H56_03375.
- NAD + Dihydrolipolprotein <=> Lipoylprotein + NADH + H+ in the cytosol. dihydrolipoylprotein:NAD+ oxidoreductase (EC 1.8.1.4), encoded by tfr:BR63_11875.
- L-Homoserine + NAD <=> L-Aspartate4-semialdehyde + NADH + H+ in the cytosol. Homoserine Dehydrogenase (EC 1.1.1.3), encoded by cmiu:B1H56_07740.
- NADP + L-Homoserine <=> NADPH + H+ + L-Aspartate4-semialdehyde in the cytosol. Homoserine Dehydrogenase (EC 1.1.1.3), encoded by cmiu:B1H56_07740.
- NADPH + H+ + 4-Phospho-L-aspartate <=> NADP + Phosphate + L-Aspartate4-semialdehyde in the cytosol. Aspartate-Semialdehyde Dehydrogenase (EC 1.2.1.11), encoded by cmiu:B1H56_04600 or kci:CKCE_0405.
- NAD + Glycerate <=> NADH + H+ + Hydroxypyruvate in the cytosol. D-Glycerate Dehydrogenase (EC 1.1.1.26, 1.1.1.29, 1.1.1.81), encoded by lacy:A4V08_24895 or ppd:Ppro_2951 or capr:EQM14_06040.
- ATP + L-Homoserine => O-Phospho-L-homoserine + ADP + H+ in the cytosol. ATP:L-homoserine O-phosphotransferase (EC 2.7.1.39), encoded by kyr:CVV65_04970.
- H2O + O-Phospho-L-homoserine => Phosphate + L-Threonine in the cytosol. O-Phospho-L-homoserine phospho-lyase (adding water) (EC 4.2.3.1, 4.2.99.2), encoded by cmiu:B1H56_08020.
- L-Threonine + NAD <=> L-2-Amino-acetoacetate + NADH + H+ in the cytosol. L-Threonine:NAD+ oxidoreductase (EC 1.1.1.103), encoded by tep:TepRe1_1555.
- Creatine + H2O => Urea + Sarcosine in the cytosol. Creatine amidinohydrolase (EC 3.5.3.3), encoded by apm:HIMB5_00002710 or djj:COP05_06865.
- H2O + O2 + Sarcosine => H2O2 + Glycine + Formaldehyde in the cytosol. SARCOX-RXN (EC 1.5.3.1), encoded by ctc:CTC_02435.
- ATP + L-Aspartate <=> 4-Phospho-L-aspartate + ADP in the cytosol. Aspartate Kinase (EC 2.7.2.4), encoded by cmiu:B1H56_11510.
- L-Serine + Indoleglycerol phosphate <=> H2O + L-Tryptophan + Glyceraldehyde3-phosphate in the cytosol. Tryptophan Synthase (EC 4.2.1.20), encoded by cmiu:B1H56_02485.

Genes: ruk:A4V00_09780, ssm:Spirs_0779, cmiu:B1H56_12460, cmiu:B1H56_03060, tfr:BR63_08655, gbe:GbCGDNIH1_1824, tep:TepRe1_1555, cmiu:B1H56_03375, cmiu:B1H56_07740, lacy:A4V08_24895, ppd:Ppro_2951, capr:EQM14_06040, kyr:CVV65_04970, cmiu:B1H56_08020, apm:HIMB5_00002710, djj:COP05_06865, tfr:BR63_11875, cmiu:B1H56_11510, cmiu:B1H56_02485, cmiu:B1H56_12465, cmiu:B1H56_04600, kci:CKCE_0405, ctc:CTC_02435

Subsystem: Glycine, serine and threonine metabolism